IMP biosynthesis via de novo pathway in Synchytrium microbalum

Class: Purine metabolism. Proteins placed by automatic annotation (unreviewed entries).

Sub-pathway: 5-amino-1-(5-phospho-D-ribosyl)imidazole from N(2)-formyl-N(1)-(5-phospho-D-ribosyl)glycinamide
Step 1 of 2: phosphoribosylformylglycinamidine synthase (EC 6.3.5.3). Genes: ADE6 (SmJEL517_g05535, A0A507C0E9)
  N(2)-formyl-N(1)-(5-phospho-beta-D-ribosyl)glycinamide + L-glutamine + ATP + H2O = 2-formamido-N(1)-(5-O-phospho-beta-D-ribosyl)acetamidine + L-glutamate + ADP + phosphate + H(+) [RHEA:17129]
Step 2 of 2: phosphoribosylformylglycinamidine cyclo-ligase (EC 6.3.3.1); phosphoribosylamine--glycine ligase (EC 6.3.4.13). Genes: SmJEL517_g01915 (A0A507CCY6)
  2-formamido-N(1)-(5-O-phospho-beta-D-ribosyl)acetamidine + ATP = 5-amino-1-(5-phospho-beta-D-ribosyl)imidazole + ADP + phosphate + H(+) [RHEA:23032]
  5-phospho-beta-D-ribosylamine + glycine + ATP = N(1)-(5-phospho-beta-D-ribosyl)glycinamide + ADP + phosphate + H(+) [RHEA:17453]

Sub-pathway: 5-amino-1-(5-phospho-D-ribosyl)imidazole-4-carboxylate from 5-amino-1-(5-phospho-D-ribosyl)imidazole (carboxylase route)
Step 1 of 1: phosphoribosylaminoimidazole carboxylase (EC 4.1.1.21). Genes: ADE2 (SmJEL517_g06056, A0A507BRJ7)
  5-amino-1-(5-phospho-D-ribosyl)imidazole-4-carboxylate + H(+) = 5-amino-1-(5-phospho-beta-D-ribosyl)imidazole + CO2 [RHEA:10792]

Sub-pathway: 5-amino-1-(5-phospho-D-ribosyl)imidazole-4-carboxamide from 5-amino-1-(5-phospho-D-ribosyl)imidazole-4-carboxylate
Step 2 of 2: adenylosuccinate lyase (EC 4.3.2.2). Genes: ADE13 (SmJEL517_g06172, A0A507BXZ6)
  (2S)-2-[5-amino-1-(5-phospho-beta-D-ribosyl)imidazole-4-carboxamido]succinate = 5-amino-1-(5-phospho-beta-D-ribosyl)imidazole-4-carboxamide + fumarate [RHEA:23920]
  N(6)-(1,2-dicarboxyethyl)-AMP = fumarate + AMP [RHEA:16853]

Sub-pathway: N(1)-(5-phospho-D-ribosyl)glycinamide from 5-phospho-alpha-D-ribose 1-diphosphate
Step 1 of 2: amidophosphoribosyltransferase (EC 2.4.2.14). Genes: ADE4 (SmJEL517_g03051, A0A507C3E9)
  5-phospho-beta-D-ribosylamine + L-glutamate + diphosphate = 5-phospho-alpha-D-ribose 1-diphosphate + L-glutamine + H2O [RHEA:14905]

Not placed at a step:
Other members. Genes: ADE1 (SmJEL517_g03067, A0A507BY55), SmJEL517_g03170 (A0A507C3R2)
